Glycolysis in Claveliimonas bilis c-25

Genome GCF_020892095.1 (Clostridia); 11 of 18 orthologous groups present.

- Pgi, Glucose-6-phosphate isomerase (COG0166; EC 5.3.1.9): EUBC25_RS06640 (WP_230107379.1, 449 aa)
- PfkA, 6-phosphofructokinase, ATP- or PPi-dependent (COG0205; EC 2.7.1.11;EC 2.7.1.90): EUBC25_RS03895 (WP_230106907.1, 412 aa), EUBC25_RS05290 (WP_230107129.1, 326 aa), EUBC25_RS07775 (WP_230104949.1, 358 aa), EUBC25_RS10090 (WP_230105357.1, 409 aa)
- RbsK, 6-phosphofructokinase, ribokinase family (COG0524; EC 2.7.1.11): EUBC25_RS01340 (WP_230106463.1, 320 aa), EUBC25_RS04760 (WP_230107050.1, 296 aa), EUBC25_RS08950 (WP_230105150.1, 351 aa), EUBC25_RS09165 (WP_230105190.1, 314 aa)
- Fba, Fructose bisphosphate aldolase, class II (COG0191; EC 4.1.2.13): EUBC25_RS05425 (WP_230107155.1, 282 aa), EUBC25_RS08715 (WP_230105116.1, 287 aa), EUBC25_RS08945 (WP_230105149.1, 282 aa)
- TpiA, Triosephosphate isomerase (COG0149; EC 5.3.1.1): EUBC25_RS13175 (WP_230105941.1, 249 aa)
- GapA, Glyceraldehyde-3-phosphate dehydrogenase (COG0057; EC 1.2.1.12): EUBC25_RS13165 (WP_230105939.1, 337 aa)
- Pgk, 3-phosphoglycerate kinase (COG0126; EC 2.7.2.3): EUBC25_RS13170 (WP_230105940.1, 397 aa)
- GpmI, Phosphoglycerate mutase, BPG-independent (COG0696; EC 5.4.2.12): EUBC25_RS13185 (WP_230105943.1, 512 aa)
- ApgM, Phosphoglycerate mutase, BPG-independent, archaeal type (COG3635; EC 5.4.2.12): EUBC25_RS11440 (WP_230105609.1, 400 aa)
- Eno, Enolase (COG0148; EC 4.2.1.11): EUBC25_RS09305 (WP_230105216.1, 429 aa)
- PykF, Pyruvate kinase (COG0469; EC 2.7.1.40): EUBC25_RS13205 (WP_230105947.1, 488 aa)
Not found in this genome: Glk (COG0837), Hxk (COG5026), OxdD (COG2140), Pfk2 (COG4809), Fba1 (COG3588), FbaB (COG1830), GpmA (COG0588)
